Galactose metabolism in unclassified Christensenellaceae-Catabacteriaceae (metagenomic species pangenome msp_1319)
Subsystem of Gut microbiome atlas model msp_1319, a genome-scale metabolic model of unclassified Christensenellaceae-Catabacteriaceae (metagenomic species pangenome msp_1319). It holds 14 reactions.
The model file names no subsystems; reactions are grouped by the subsystem or pathway that their identifiers have in BiGG, VMH, KEGG or MetaCyc, so a group may be only a fragment of its pathway.

1. UDPglucose 4-epimerase, EC 5.1.3.2
   UDP-glucose <=> UDP-galactose  (cytosol)

2. Galactosylglycerol galactohydrolase, EC 3.2.1.22
   H2O + Galactosylglycerol => Glycerol + Galactose  (cytosol)

3. 1-alpha-D-Galactosyl-myo-inositol galactohydrolase, EC 3.2.1.22
   H2O + Galactinol => Galactose + L-Inositol  (cytosol)

4. Epimelibiose galactohydrolase, EC 3.2.1.22
   H2O + Epimelibiose => Galactose + D-Mannose  (cytosol)

5. Melibiitol galactohydrolase, EC 3.2.1.22
   H2O + Melibiitol => Galactose + Sorbitol  (cytosol)

6. ATP:D-tagatose-6-phosphate 1-phosphotransferase, EC 2.7.1.11, 2.7.1.144, 2.7.1.145, 2.7.1.56
   ATP + D-Tagatose 6-phosphate => ADP + D-Tagatose 1,6-biphosphate  (cytosol)

7. ITP:D-Tagatose 6-phosphate 1-phosphotransferase, EC 2.7.1.11
   ITP + D-Tagatose 6-phosphate <=> IDP + D-Tagatose 1,6-biphosphate  (cytosol)

8. CTP:D-Tagatose 6-phosphate 1-phosphotransferase, EC 2.7.1.11
   CTP + D-Tagatose 6-phosphate => CDP + D-Tagatose 1,6-biphosphate  (cytosol)

9. UTP:D-Tagatose 6-phosphate 1-phosphotransferase, EC 2.7.1.11
   UTP + D-Tagatose 6-phosphate => UDP + D-Tagatose 1,6-biphosphate  (cytosol)

10. a-galactosidase (stachyose), EC 3.2.1.22
   H2O + Stachyose => Galactose + Melitose  (cytosol)

11. Raffinose galactohydrolase, EC 3.2.1.22
   H2O + Melitose => Sucrose + Galactose  (cytosol)

12. alpha-D-Glucoside glucohydrolase, EC 3.2.1.20, 3.2.1.26, 3.2.1.48
   H2O + Sucrose => D-Glucose + D-Fructose  (cytosol)

13. rxn03838, EC 3.2.1.22
   H2O + Manninotriose => Galactose + Melibiose  (cytosol)

14. alpha-D-Glucoside glucohydrolase, EC 3.2.1.20, 3.2.1.22
   H2O + Melibiose => D-Glucose + Galactose  (cytosol)